# Amino acid metabolism > degradation > arginine > urease accessory protein activities

Organism: Prasinoderma coloniale
Source: MapMan bin assignment (PLAZA 5.0)

Amino acid metabolism > degradation > arginine > urease accessory protein activities > urease accessory protein (ureD) (1):
- PRCOL_00002215

Amino acid metabolism > degradation > arginine > urease accessory protein activities > urease accessory protein (ureG) (1):
- PRCOL_00002216

Identifier: 4.2.1.3
Parent bin: Amino acid metabolism > degradation > arginine
Child terms with annotated genes: Amino acid metabolism > degradation > arginine > urease accessory protein activities > urease accessory protein (ureD) (1); Amino acid metabolism > degradation > arginine > urease accessory protein activities > urease accessory protein (ureG) (1)
